A KEGG organism pathway
Organism: Corynebacterium crudilactis (Prokaryotes > Bacteria > Actinomycetota > Corynebacterium)
Genes are placed on KEGG's reference pathway by orthology. The organism may not use every step.

## Reactions
* di-trans,poly-cis-Undecaprenyl diphosphate => di-trans,poly-cis-Undecaprenyl phosphate. di-trans,poly-cis-Undecaprenyl diphosphate + H2O <=> di-trans,poly-cis-Undecaprenyl phosphate + Orthophosphate (R05627, EC 3.6.1.27). Catalysed by undecaprenyl-diphosphatase: ccrud_07375; undecaprenyl-diphosphatase: ccrud_13130.
* UDP-N-acetyl-D-glucosamine + di-trans,poly-cis-Undecaprenyl phosphate => N-Acetyl-alpha-D-glucosaminyl-diphospho-ditrans,octacis-undecaprenol. UDP-N-acetyl-D-glucosamine + di-trans,poly-cis-Undecaprenyl phosphate <=> N-Acetyl-alpha-D-glucosaminyl-diphospho-ditrans,octacis-undecaprenol + UMP (R12859, EC 2.7.8.33). Catalysed by UDP-GlcNAc:undecaprenyl-phosphate/decaprenyl-phosphate GlcNAc-1-phosphate transferase: ccrud_05805.

## Compounds on the reference map, across all species
UDP-N-acetyl-alpha-D-glucosamine; Choline; D-Alanine; CDP-choline; Phosphatidylglycerol; CDP-glycerol; Choline phosphate; 1,2-Diacyl-sn-glycerol; CDP-ribitol; di-trans,poly-cis-Undecaprenyl diphosphate; UDP-2-acetamido-4-dehydro-2,6-dideoxyglucose; di-trans,poly-cis-Undecaprenyl phosphate; N-Acetyl-beta-D-mannosaminyl-(1->4)-N-acetyl-alpha-D-glucosaminyl-diphospho-ditrans,octacis-undecaprenol; UDP-D-glucose; UDP-D-galactose; UDP-N-acetyl-D-glucosamine; UDP-N-acetyl-D-galactosamine; UDP-N-acetyl-D-mannosamine; beta-GlcNAc-P-undecaprenol; N-Acetyl-alpha-D-glucosaminyl-diphospho-ditrans,octacis-undecaprenol; 4-O-[(2R)-1-Glycerophospho]-N-acetyl-beta-D-mannosaminyl-(1->4)-N-acetyl-alpha-D-glucosaminyl-diphospho-ditrans,octacis-undecaprenol; PolyGroP-WTA; alpha-Glycosylated WTA; Und-PP-GlcNAc-ManNAc-GroP-RboP; PolyRboP-WTA; beta-Glycosylated WTA; (Ala)1 (Glc)1 (GlcNAc)1 (Gro)1 (ManNAc)1 (Rib-ol)2 (*)1 (P)3 (PP-Und)1; (GlcNAc)1 (Gro)2 (ManNAc)1 (P)2 (PP-Und)1; (GlcNAc)1 (Gro)2 (ManNAc)1 (Rib-ol)1 (*)1 (P)3 (PP-Und)1; alpha-O-GlcNAcylated WTA; (Ala)1 (GlcNAc)2 (Gro)2 (ManNAc)1 (Rib-ol)1 (*)1 (P)3 (PP-Und)1; beta-O-GlcNAcylated WTA; (Ala)1 (GlcNAc)2 (Gro)2 (ManNAc)1 (Rib-ol)1 (*)1 (P)3 (PP-Und)1; (GlcNAc)2 (Gro)2 (ManNAc)1 (Rib-ol)1 (*)1 (P)3 (PP-Und)1; (Ala)1 (GlcNAc)2 (Gro)2 (ManNAc)1 (Rib-ol)1 (*)1 (P)3 (PP-Und)1; (Ala)1 (Glc)1 (GlcNAc)1 (Gro)2 (ManNAc)1 (*)1 (P)2 (PP-Und)1; beta-Glc-DAG; Glc2-DAG; GroP-Glc2DAG; Polyglycerolphosphate lipoteichoic acid; (DAG)1 (Glc)2 (GlcNAc)1 (Gro)2 (*)1 (P)2; (Ala)1 (DAG)1 (Glc)2 (GlcNAc)1 (Gro)2 (*)1 (P)2; alpha-Glc-DAG; GalGlc-DAG; GroP-Gal-Glc-DAG; Polyglycerolphosphate lipoteichoic acid; Und-P-Gal; (DAG)1 (Gal)2 (Glc)1 (Gro)2 (*)1 (P)2; (Ala)1 (DAG)1 (Gal)2 (Glc)1 (Gro)2 (*)1 (P)2; UDP-AATGal; (FucNAc4N)1 (PP-Und)1; (FucNAc4N)1 (Glc)1 (PP-Und)1; (FucNAc4N)1 (Glc)1 (Rib-ol)1 (P)1 (PP-Und)1; (FucNAc4N)1 (GalNAc)1 (Glc)1 (Rib-ol)1 (P)1 (PP-Und)1; (FucNAc4N)1 (GalNAc)2 (Glc)1 (Rib-ol)1 (P)1 (PP-Und)1; (Cho)1 (FucNAc4N)1 (GalNAc)2 (Glc)1 (Rib-ol)1 (P)2 (PP-Und)1; (Cho)2 (FucNAc4N)1 (GalNAc)2 (Glc)1 (Rib-ol)1 (P)3 (PP-Und)1; (Cho)4 (FucNAc4N)2 (GalNAc)4 (Glc)2 (Rib-ol)2 (*)1 (P)6 (PP-Und)1; (Cho)4 (DAG)1 (FucNAc4N)2 (GalNAc)4 (Glc)3 (Rib-ol)2 (*)1 (P)6

This pathway is Teichoic acid biosynthesis - Corynebacterium crudilactis.
KEGG pathway ccjz00552
Class: Metabolism > Glycan biosynthesis and metabolism

Teichoic acids (TAs) are a class of cell surface glycopolymers found in the cell wall of Gram-positive bacteria. They are anionic polymers consisting of glycerol phosphate (GroP) or ribitol phosphate (RboP) repeat units linked by phosphodiester bonds. There are two types of teichoic acids: wall teichoic acid (WTA), which is attached to peptidoglycan by a disaccharide linkage unit, and lipoteichoic acid (LTA), which is attached to the plasma membrane by the Glc-DAG anchor. The repat units of both WTA and LTA may further be modified by glycosyl residues and/or D-alanine esters, generating structural variations.

## Related pathways
* Glycerolipid metabolism; Terpenoid backbone biosynthesis
